Putrescine degradation in Klebsiella indica

Class: Amine and polyamine degradation. Proteins placed by automatic annotation (unreviewed entries).

Sub-pathway: 4-aminobutanal from putrescine (transaminase route)
Step 1 of 1: diamine transaminase (EC 2.6.1.29); putrescine--2-oxoglutarate transaminase (EC 2.6.1.82). Genes: ygjG (FE839_19700, A0A5R9LD54)
  an alkane-alpha,omega-diamine + 2-oxoglutarate = an omega-aminoaldehyde + L-glutamate [RHEA:18217]
  putrescine + 2-oxoglutarate = 1-pyrroline + L-glutamate + H2O [RHEA:12268]
  cadaverine + 2-oxoglutarate = 5-aminopentanal + L-glutamate [RHEA:61624]

Sub-pathway: 4-aminobutanoate from 4-aminobutanal
Step 1 of 1: aminobutyraldehyde dehydrogenase (EC 1.2.1.19). Genes: patD (FE839_18435, A0A5R9LEH1)
  4-aminobutanal + NAD(+) + H2O = 4-aminobutanoate + NADH + 2 H(+) [RHEA:19105]
  5-aminopentanal + NAD(+) + H2O = 5-aminopentanoate + NADH + 2 H(+) [RHEA:61632]
